16bestgem Undaria pinnatifida: Reactions with no subsystem (part 4 of 10)
Organism: Undaria pinnatifida
1068 reactions and 3737 genes.

- H2O [cytosol] + K+ [extracellular] + ATP [cytosol] + H+ [cytosol] → ADP [cytosol] + phosphate [cytosol] + H+ [cytosol] + K+ [cytosol]. Potassium ABC transporter, encoded by (UNPIN0538CG0110) or (UNPIN0765CG0050).
- an oligopeptide [extracellular] + H2O [cytosol] + ATP [cytosol] → an oligopeptide [cytosol] + phosphate [cytosol] + ADP [cytosol] + H+ [cytosol]. Dipeptide transport via ABC system (ala-asp), encoded by UNPIN0107CG0020 and UNPIN0150CG0170 and UNPIN0623CG0020 and UNPIN3108CG0010 and UNPIN0623CG0040.
- an oligopeptide + H2O → 2 a peptide in the cytosol. 68000-M signalpeptide hydrolase, encoded by (UNPIN0275CG0070) or (UNPIN0312CG0100) or (UNPIN0002CG0260).
- H2O + an oligopeptide → 2 a peptide in the cytosol. 68000-M signalpeptide hydrolase, encoded by (UNPIN1123CG0020) or (UNPIN0267CG0110).
- Fe3+ [extracellular] + ATP [cytosol] + H2O [cytosol] → Fe3+ [cytosol] + ADP [cytosol] + phosphate [cytosol] + H+ [cytosol]. Fe3+-ABC transport, encoded by UNPIN0198CG0230.
- Fe3+ + a reduced c-type cytochrome ⇌ Fe2+ + an oxidized c-type cytochrome in the cytosol. iron-cytochrome-c reductase, encoded by (UNPIN0021CG0250 and UNPIN0021CG0240) or (UNPIN0021CG0240) or (UNPIN0021CG0250).
- L-ascorbate + 2 an oxidized c-type cytochrome → dehydroascorbate + 2 a reduced c-type cytochrome + 2 H+ in the cytosol. RXN-12876, no gene assigned.
- hydrogen peroxide + 2 a reduced c-type cytochrome + 2 H+ → 2 H2O + 2 an oxidized c-type cytochrome in the cytosol. apocytochrome c peroxidase, encoded by (UNPIN0382CG0040 and UNPIN1988CG0010) or (UNPIN0182CG0160 and UNPIN2690CG0010) or (UNPIN0054CG0370) or (UNPIN1269CG0040 and UNPIN0371CG0100) or (UNPIN0012CG0260) or (UNPIN0487CG0100 and UNPIN2705CG0030) or (UNPIN1269CG0040 and UNPIN0182CG0160 and UNPIN0371CG0100 and UNPIN2690CG0010) or (UNPIN0024CG0170) or (UNPIN0037CG0240 and UNPIN0061CG0210) or (UNPIN0217CG0100 and UNPIN2339CG0020 and UNPIN0024CG0020) or (UNPIN0054CG0370 and UNPIN0382CG0040 and UNPIN1988CG0010).
- L-galactono-1,4-lactone + 4 an oxidized c-type cytochrome → dehydroascorbate + 4 a reduced c-type cytochrome + 5 H+ in the cytosol. L-galactonolactone dehydrogenase, encoded by (UNPIN0008CG0580) or (UNPIN0037CG0380 and UNPIN0037CG0390 and UNPIN0037CG0400) or (UNPIN0262CG0090) or (UNPIN0037CG0390 and UNPIN0037CG0400) or (UNPIN0037CG0380).
- dehydroascorbate + H2O + H+ → dehydroascorbate (bicyclic form) in the cytosol. RXN-12862, no gene assigned.
- dehydroascorbate (bicyclic form) → H+ + 2,3-didehydro-L-gulonate in the cytosol. dehydroascorbate hydrolase, no gene assigned.
- 4 Fe2+ + 4 H+ + dioxygen → 4 Fe3+ + 2 H2O in the cytosol. Fe(II):oxygen oxidoreductase, encoded by (UNPIN0002CG0510 and UNPIN0002CG0140) or (UNPIN0539CG0070).
- a polyamine [extracellular] + H2O [cytosol] + ATP [cytosol] → a polyamine [cytosol] + phosphate [cytosol] + ADP [cytosol] + H+ [cytosol]. ATP phosphohydrolase (polyamine-importing), encoded by UNPIN0198CG0230.
- ATP [cytosol] + H2O [cytosol] + Mn2+ [extracellular] → ADP [cytosol] + phosphate [cytosol] + H+ [cytosol] + Mn2+ [cytosol]. ABC-type manganese transporter, encoded by (UNPIN0531CG0060) or (UNPIN0123CG0100).
- 4 Mn2+ + 2 dioxygen + 4 H2O → 4 MnIVO2 + 8 H+ in the cytosol. RXN-18154, encoded by UNPIN0002CG0510 and UNPIN0002CG0140.
- ATP [cytosol] + guanine [cytosol] + H2O [cytosol] → ADP [cytosol] + guanine [extracellular] + phosphate [cytosol] + H+ [cytosol]. ABC-type guanine transporter, encoded by (UNPIN0071CG0250 and UNPIN2372CG0020) or (UNPIN0071CG0250 and UNPIN1457CG0010 and UNPIN2372CG0020).
- ATP [cytosol] + an antigen peptide [cytosol] + H2O [cytosol] → an antigen peptide [extracellular] + phosphate [cytosol] + ADP [cytosol] + H+ [cytosol]. ATP phosphohydrolase (peptide-exporting), encoded by (UNPIN0089CG0160) or (UNPIN0089CG0170) or (UNPIN0107CG0020 and UNPIN0150CG0170 and UNPIN0623CG0020 and UNPIN3108CG0010 and UNPIN0623CG0040) or (UNPIN0623CG0040) or (UNPIN0089CG0160 and UNPIN0089CG0170).
- ATP [cytosol] + a xenobiotic [cytosol] + H2O [cytosol] → ADP [cytosol] + phosphate [cytosol] + a xenobiotic [extracellular]. Puromycin efflux  via ABC system, encoded by (UNPIN0023CG0120) or (UNPIN1377CG0020) or (UNPIN0251CG0010 and UNPIN1115CG0050) or (UNPIN0251CG0010).
- H+ [cytosol] + ATP [cytosol] + H2O [cytosol] → 2 H+ [extracellular] + ADP [cytosol] + phosphate [cytosol]. P-type proton-exporting transporter, encoded by (UNPIN0489CG0040) or (UNPIN0010CG0420) or (UNPIN0202CG0130) or (UNPIN0029CG0260 and UNPIN0036CG0040) or (UNPIN0088CG0390) or (UNPIN0036CG0040) or (UNPIN0029CG0260) or (UNPIN0013CG0040) or (UNPIN0671CG0080) or (UNPIN0521CG0020) or (UNPIN0311CG0090).
- 2 K+ [extracellular] + 3 Na+ [cytosol] + H2O [cytosol] + ATP [cytosol] → phosphate [cytosol] + ADP [cytosol] + H+ [cytosol] + 2 K+ [cytosol] + 3 Na+ [extracellular]. ATP phosphohydrolase (Na+/K+-exchanging), encoded by (UNPIN0765CG0050) or (UNPIN0538CG0110).
- a microtubule + ATP + H2O → an α/β tubulin heterodimer + ADP + phosphate + H+ in the cytosol. microtubule severing ATPase, encoded by (UNPIN0363CG0060) or (UNPIN1115CG0040) or (UNPIN0225CG0120) or (UNPIN0019CG0360) or (UNPIN0072CG0140) or (UNPIN0023CG0330).
- 4-nitrophenyl phosphate + H2O → 4-nitrophenol + phosphate + H+ in the cytosol. 4-Nitrophenyl phosphate phosphohydrolase, encoded by (UNPIN1158CG0010) or (UNPIN0812CG0010 and UNPIN2595CG0030 and UNPIN2595CG0020).
- D-dopachrome + H+ → 5,6-dihydroxyindole + CO2 in the cytosol. D-dopachrome carboxy-lyase, encoded by UNPIN0260CG0040.
- 1-aminocyclopropane-1-carboxylate + H2O → ammonium + 2-oxobutanoate in the cytosol. 1-Aminocyclopropane-1-carboxylate endolyase (deaminating), encoded by UNPIN0092CG0210.
- H2O + cyclohexyl-isocyanide → N-cyclohexylformamide in the cytosol. N-cyclohexylformamide hydro-lyase, encoded by UNPIN0124CG0200.
- a protein with incorrect disulfide bonds → a protein with correct disulfide bonds in the cytosol. Protein disulfide isomerase, encoded by (UNPIN0320CG0110) or (UNPIN0729CG0040) or (UNPIN1005CG0110 and UNPIN1606CG0010) or (UNPIN0165CG0070 and UNPIN0165CG0060) or (UNPIN0798CG0040) or (UNPIN0244CG0120) or (UNPIN0065CG0220) or (UNPIN0069CG0240) or (UNPIN0217CG0080) or (UNPIN0345CG0120) or (UNPIN0467CG0040) or (UNPIN0002CG0470) or (UNPIN0024CG0550) or (UNPIN0091CG0270) or (UNPIN0196CG0200) or (UNPIN0295CG0240) or (UNPIN0318CG0060) or (UNPIN0398CG0070) or (UNPIN0090CG0340) or (UNPIN0196CG0050) or (UNPIN0398CG0050) or (UNPIN0780CG0030) or (UNPIN0091CG0270 and UNPIN0217CG0080) or (UNPIN0827CG0020) or (UNPIN0388CG0060) or (UNPIN0013CG0310).
- a double stranded DNA + ATP → a negatively supercoiled DNA + ADP + phosphate in the cytosol. DNA topoisomerase (ATP-hydrolysing), encoded by (UNPIN0844CG0020 and UNPIN0406CG0080) or (UNPIN0032CG0360) or (UNPIN1094CG0070) or (UNPIN3226CG0010 and UNPIN0023CG0080) or (UNPIN0332CG0040) or (UNPIN3420CG0010) or (UNPIN0844CG0020).
- a negatively supercoiled DNA → a relaxed DNA in the cytosol. DNA topoisomerase type I (single strand cut, ATP-independent), encoded by (UNPIN1094CG0070) or (UNPIN0844CG0020 and UNPIN0406CG0080) or (UNPIN0105CG0040) or (UNPIN3420CG0010) or (UNPIN3226CG0010 and UNPIN0023CG0080) or (UNPIN0032CG0360) or (UNPIN0844CG0020) or (UNPIN0622CG0030 and UNPIN0622CG0020 and UNPIN0622CG0040) or (UNPIN0679CG0120).
- ATP + detyrosinated α-tubulin + L-tyrosine → tyrosinated α-tubulin + ADP + phosphate + H+ in the cytosol. TTL, encoded by (UNPIN0118CG0100 and UNPIN1433CG0040 and UNPIN0425CG0080 and UNPIN1433CG0030) or (UNPIN2281CG0010).
- L-glutamine + an L-aspartyl-[tRNAAsn] + ATP + H2O → H+ + L-glutamate + an L-asparaginyl-[tRNAAsn] + phosphate + ADP in the cytosol. Asn-tRNAAsn:L-glutamine amido-ligase (ADP-forming), encoded by (UNPIN0025CG0360 and UNPIN0107CG0170) or (UNPIN0234CG0140) or (UNPIN0025CG0360) or (UNPIN0840CG0050) or (UNPIN0107CG0170) or (UNPIN0213CG0020) or (UNPIN0059CG0100).
- an L-asparaginyl-[tRNAAsn] + H2O → L-asparagine + tRNAAsn + H+ in the cytosol. L-asparaginyl-tRNAasn hydrolase, encoded by (UNPIN0062CG0140) or (UNPIN0157CG0020) or (UNPIN0344CG0100) or (UNPIN1298CG0040 and UNPIN1077CG0040) or (UNPIN0855CG0070) or (UNPIN0104CG0130).
- L-glutamine + an L-glutamyl-[tRNAGln] + ATP + H2O → ADP + L-glutamate + an L-glutaminyl-[tRNAGln] + phosphate + H+ in the cytosol. 6.3.5.7-RXN, encoded by (UNPIN0025CG0360 and UNPIN0107CG0170) or (UNPIN0234CG0140) or (UNPIN0025CG0360) or (UNPIN0840CG0050) or (UNPIN0107CG0170) or (UNPIN0213CG0020) or (UNPIN0059CG0100).
- ATP [cytosol] + spermidine [extracellular] + H2O [cytosol] → ADP [cytosol] + phosphate [cytosol] + spermidine [cytosol] + H+ [cytosol]. Spermidine-ABC transport, encoded by UNPIN0198CG0230.
- spermidine + an [eIF5A-precursor]-lysine → an [eIF5A-precursor]-deoxyhypusine + propane-1,3-diamine + H+ in the cytosol. [eIF5A-precursor]-lysine:spermidine 4-aminobutyltransferase (propane-1,3-diamine-forming), encoded by UNPIN0004CG1010.
- S-adenosyl 3-(methylsulfanyl)propylamine + spermidine → S-methyl-5'-thioadenosine + thermospermine + H+ in the cytosol. ACL5, encoded by UNPIN0001CG1420.
- ATP [cytosol] + putrescine [extracellular] + H2O [cytosol] → ADP [cytosol] + phosphate [cytosol] + putrescine [cytosol] + H+ [cytosol]. Putrescine-ABC transport, encoded by UNPIN0198CG0230.
- ATP [cytosol] + thiosulfate [extracellular] + H2O [cytosol] → ADP [cytosol] + phosphate [cytosol] + thiosulfate [cytosol] + H+ [cytosol]. Thiosulfate-ABC transport, encoded by UNPIN0198CG0230.
- ATP [cytosol] + sulfate [extracellular] + H2O [cytosol] → ADP [cytosol] + sulfate [cytosol] + phosphate [cytosol] + H+ [cytosol]. Sulfate-ABC transport, encoded by UNPIN0198CG0230.
- an N-acylated peptide + H2O → an N-acylated amino acid + a peptide in the cytosol. N-acylpeptide hydrolase, encoded by predicted_SJ02307_vs_LG05;predicted_D_herbacea_M_contig54_12550_1_vs_LG05;predicted_S_latissima_F_contig49_12392_1_vs_LG05.
- 1-palmitoylglycerone 3-phosphate + NADPH + H+ → 1-palmitoyl-sn-glycerol 3-phosphate + NADP+ in the cytosol. 1-Palmitoylglycerol-3-phosphate:NADP+ oxidoreductase, encoded by predicted_S_latissima_F_contig1219_1686_1_vs_LG15.
- H2O + an acyl phosphate → phosphate + a carboxylate + H+ in the cytosol. 1,3-diphosphoglycerate phosphatase, encoded by predicted_SJ12309_vs_LG29.
- a 3-acylpyruvate + H2O → a carboxylate + pyruvate + H+ in the cytosol. 3-acylpyruvate acylhydrolase, encoded by UNPIN2744CG0020 and UNPIN0477CG0030.
- ATP → cyclic-AMP + diphosphate in the cytosol. ATP pyrophosphate-lyase (cyclizing), encoded by (UNPIN0175CG0180) or (UNPIN0430CG0140) or (UNPIN0138CG0050) or (UNPIN0210CG0040) or (UNPIN0038CG0010 and UNPIN0037CG0480) or (UNPIN2346CG0010) or (UNPIN1812CG0030 and UNPIN1330CG0040 and UNPIN0804CG0090) or (UNPIN1330CG0050 and UNPIN1812CG0020 and UNPIN1392CG0010) or (UNPIN1267CG0030 and UNPIN0962CG0010) or (UNPIN0322CG0170).
- cyclic-AMP + H2O → H+ + AMP in the cytosol. Adenosine 3',5'-phosphate 5'-nucleotidohydrolase, encoded by (UNPIN0700CG0020) or (UNPIN0151CG0030) or (UNPIN0119CG0040) or (UNPIN0700CG0020 and UNPIN0151CG0030) or (UNPIN0003CG0980) or (UNPIN0443CG0090) or (UNPIN0504CG0040) or (UNPIN1459CG0020).
- adenosine 5'-phosphosulfate + H2O → 2 H+ + sulfate + AMP in the cytosol. adenylylsulfatase, encoded by (UNPIN0197CG0020) or (UNPIN0052CG0060 and UNPIN0052CG0080 and UNPIN0052CG0070) or (UNPIN0091CG0130) or (UNPIN0052CG0080 and UNPIN0052CG0070) or (UNPIN0052CG0060).
- an ADP-sugar + H2O → AMP + an α-D-aldose 1-phosphate + 2 H+ in the cytosol. ADP-sugar diphosphatase, encoded by (UNPIN0061CG0280) or (UNPIN3479CG0030 and UNPIN0295CG0040 and UNPIN3479CG0020).
- a phosphate monoester + H2O → an alcohol + phosphate in the cytosol. ACID-PHOSPHATASE-RXN, encoded by (UNPIN1902CG0010 and UNPIN0515CG0030) or (UNPIN1300CG0010) or (UNPIN0035CG0220) or (UNPIN0197CG0060) or (UNPIN0950CG0050) or (UNPIN0161CG0220) or (UNPIN1158CG0010).
- an aliphatic amine + H2O + dioxygen → an aldehyde + ammonium + hydrogen peroxide in the cytosol. Aliphatic-amine oxidase, encoded by (UNPIN0084CG0330) or (UNPIN0579CG0030) or (UNPIN0085CG0280) or (UNPIN0539CG0010).
- an N-acylated aliphatic-L-amino acid + H2O → a carboxylate + an aliphatic L-amino acid in the cytosol. Acylase I, encoded by (UNPIN0051CG0310) or (UNPIN0501CG0020).
- H2O + an N-modified aminoacyl-[tRNA] → an uncharged tRNA + an N-modified amino acid + H+ in the cytosol. N-substituted aminoacyl transfer RNA hydrolase, encoded by (UNPIN1298CG0040 and UNPIN1077CG0040) or (UNPIN0062CG0140) or (UNPIN0104CG0130) or (UNPIN0855CG0070) or (UNPIN0157CG0020) or (UNPIN0344CG0100).
- ATP + 2 H2O → AMP + 2 phosphate + 2 H+ in the cytosol. adenosine-diphosphatase, encoded by (UNPIN0559CG0040) or (UNPIN0655CG0040) or (UNPIN0020CG0750).
- a phenyl acetate + H2O → a phenol + acetate + H+ in the cytosol. A-esterase, encoded by UNPIN0003CG0370.
- an aryl sulfate + H2O → H+ + a phenol + sulfate in the cytosol. 4-methylumbelliferyl sulfatase, encoded by (UNPIN0793CG0040) or (UNPIN3347CG0010 and UNPIN0665CG0010 and UNPIN0015CG0030 and UNPIN0015CG0010 and UNPIN0005CG0120) or (UNPIN0953CG0030) or (UNPIN0010CG0020) or (UNPIN3342CG0010 and UNPIN0005CG0130 and UNPIN0005CG0150 and UNPIN0005CG0190) or (UNPIN0277CG0060) or (UNPIN0010CG0060) or (UNPIN1069CG0010) or (UNPIN0304CG0150) or (UNPIN0067CG0240) or (UNPIN0157CG0100 and UNPIN0157CG0090) or (UNPIN0034CG0010 and UNPIN0588CG0100) or (UNPIN0148CG0160 and UNPIN0793CG0070) or (UNPIN0277CG0060 and UNPIN0304CG0150) or (UNPIN0793CG0040 and UNPIN1069CG0010 and UNPIN0010CG0040 and UNPIN0010CG0020 and UNPIN0034CG0010 and UNPIN0588CG0100 and UNPIN0953CG0030 and UNPIN0010CG0060).
- H+ + ATP + ADP ⇌ phosphate + P1,P4-bis(5'-adenosyl) tetraphosphate in the cytosol. ADP:ATP adenylyltransferase, encoded by predicted_S_latissima_F_contig139_2875_1_vs_LG01.
- H2O + P1,P4-bis(5'-adenosyl) tetraphosphate → 2 H+ + 2 ADP in the cytosol. P1,P4-Bis(5'-nucleosyl)-tetraphosphate nucleotidebisphosphohydrolase, encoded by UNPIN0045CG0240.
- a β-lactam + H2O → a substituted β-amino acid + H+ in the cytosol. ampicillinase, encoded by UNPIN3278CG0010 and UNPIN1292CG0010 and UNPIN1292CG0020.
- biotin amide + H2O → biotin + ammonium in the cytosol. biotinidase, encoded by UNPIN0538CG0020 and UNPIN3066CG0010 and UNPIN1073CG0010 and UNPIN2040CG0020.
- ATP + biotin + apo-[propionyl-CoA:carbon-dioxide ligase (ADP-forming)] → AMP + diphosphate + [propionyl-CoA:carbon-dioxide ligase (ADP-forming)] in the cytosol. biotin-[propionyl-CoA-carboxylase (ATP-hydrolysing)] ligase, encoded by predicted_E_fasciculatus_M_contig504_14231_1_vs_LG04.
- a [3-methylcrotonoyl-CoA-carboxylase]-L-lysine + biotin + ATP → a [methylcrotonoyl-CoA carboxylase]-biotin-N6-L-lysine + diphosphate + AMP + H+ in the cytosol. Biotin:apo-[3-methylcrotonoyl-CoA:carbon-dioxide ligase, encoded by predicted_E_fasciculatus_M_contig504_14231_1_vs_LG04.
- an apo-[methylmalonyl-CoA:pyruvate carboxytransferase] + biotin + ATP → a holo-[methylmalonyl-CoA:pyruvate carboxytransferase] + diphosphate + AMP in the cytosol. biotin-[methylmalonyl-CoA-carboxyltransferase] ligase, encoded by predicted_E_fasciculatus_M_contig504_14231_1_vs_LG04.
- P1,P3-bis(5'-adenosyl) triphosphate + H2O → 2 H+ + AMP + ADP in the cytosol. bis(5'-adenosyl)-triphosphatase, encoded by (UNPIN0060CG0300) or (UNPIN0060CG0310).
- a [reduced flavoprotein] + 2 ATP + 2 cob(II)inamide → 2 adenosylcobinamide + 2 triphosphate + an [oxidized flavoprotein] + 2 H+ in the cytosol. ATP:cobinamide Cobeta-adenosyltransferase, encoded by UNPIN0579CG0050.
- a secondary alcohol + NADP+ ⇌ a ketone + NADPH + H+ in the cytosol. ALR3, encoded by (UNPIN2803CG0010) or (UNPIN0456CG0050 and UNPIN0456CG0060) or (UNPIN1855CG0020 and UNPIN0227CG0030) or (UNPIN0009CG0530 and UNPIN0074CG0170) or (UNPIN1855CG0020) or (UNPIN0456CG0060) or (UNPIN0456CG0050) or (UNPIN0021CG0230) or (UNPIN0009CG0530 and UNPIN0074CG0170 and UNPIN2803CG0010).
- H2O + a carboxylic ester → an alcohol + a carboxylate + H+ in the cytosol. B-esterase, encoded by (UNPIN0005CG0370) or (UNPIN0246CG0020).
- palmitoyl-CoA + L-carnitine ⇌ O-palmitoyl-L-carnitine + CoA in the cytosol. Palmitoyl-CoA:L-carnitine O-palmitoyltransferase, encoded by (UNPIN0557CG0160) or (UNPIN0201CG0230) or (UNPIN0001CG1310).
- S-adenosyl-L-methionine + carnosine → H+ + S-adenosyl-L-homocysteine + anserine in the cytosol. S-Adenosyl-L-methionine:carnosine N-methyltransferase, encoded by (UNPIN0113CG0180) or (UNPIN0040CG0580) or (UNPIN0040CG0580 and UNPIN0040CG0590) or (UNPIN0040CG0590) or (UNPIN0113CG0180 and UNPIN0040CG0580 and UNPIN0040CG0590).
- S-adenosyl-L-methionine + a catechol → a guaiacol + S-adenosyl-L-homocysteine + H+ in the cytosol. COMT I, encoded by (UNPIN0532CG0020 and UNPIN0532CG0030) or (UNPIN0532CG0020 and UNPIN0532CG0040 and UNPIN0532CG0030).
- CDP-glycerol + H2O → 2 H+ + sn-glycerol 3-phosphate + CMP in the cytosol. CDPglycerol phosphoglycerohydrolase, encoded by UNPIN0281CG0050.
- sn-glycerol 3-phosphate + ubiquinone-8 → ubiquinol-8 + glycerone phosphate in the cytosol. glycerol-3-phosphate dehydrogenase (ubiquinone-8), encoded by (UNPIN1681CG0020) or (UNPIN0020CG0270) or (UNPIN0248CG0100) or (UNPIN2148CG0010 and UNPIN2148CG0020 and UNPIN0835CG0010).
- D-sedoheptulose 1-phosphate ⇌ glycerone phosphate + D-erythrose in the cytosol. RXN-19916, encoded by (UNPIN0294CG0050) or (UNPIN0211CG0270) or (UNPIN1258CG0050 and UNPIN1492CG0040 and UNPIN1159CG0030) or (UNPIN0026CG0150) or (UNPIN0384CG0130) or (UNPIN0348CG0010) or (UNPIN0279CG0180) or (UNPIN0001CG1430) or (UNPIN0059CG0310) or (UNPIN2315CG0030) or (UNPIN1976CG0010).
- menaquinone-9 + sn-glycerol 3-phosphate → menaquinol-9 + glycerone phosphate in the cytosol. RXN-21405, encoded by (UNPIN1681CG0020) or (UNPIN0020CG0270) or (UNPIN0248CG0100) or (UNPIN2148CG0010 and UNPIN2148CG0020 and UNPIN0835CG0010).
- ubiquinone-6 + sn-glycerol 3-phosphate → ubiquinol-6 + glycerone phosphate in the cytosol. sn-glycerol 3-phosphate:ubiquinone oxidoreductase, encoded by (UNPIN0020CG0270) or (UNPIN0248CG0100) or (UNPIN1681CG0020) or (UNPIN2148CG0010 and UNPIN2148CG0020 and UNPIN0835CG0010).
- a chalcone ⇌ a flavanone in the cytosol. flavanone lyase (decyclizing), encoded by predicted_P_fluviatile_contig5_11150_1_vs_LG21;predicted_D_dichotoma_M_contig3457_11752_1_vs_LG21;predicted_D_dichotoma_M_contig471_14702_1_vs_LG15.
- an acylcholine + H2O → choline + a carboxylate + H+ in the cytosol. BtChoEase, encoded by (UNPIN2665CG0010) or (UNPIN0005CG0370) or (UNPIN2665CG0020 and UNPIN0421CG0060 and UNPIN2665CG0010).
- choline + acetyl-CoA ⇌ acetylcholine + CoA in the cytosol. Acetyl-CoA:choline O-acetyltransferase, encoded by UNPIN0162CG0050.
- H2O + acetylcholine → H+ + acetate + choline in the cytosol. Acetylcholine aectylhydrolase, encoded by UNPIN0005CG0370.
- trans-cinnamoyl-CoA + NADPH + H+ → cinnamaldehyde + CoA + NADP+ in the cytosol. cinnamaldehyde:NADP+ oxidoreductase (CoA-cinnamoylating), encoded by UNPIN0002CG0760.
- NADP+ + cinnamyl alcohol ⇌ cinnamaldehyde + NADPH + H+ in the cytosol. cinnamyl-alcohol:NADP+ oxidoreductase, encoded by (UNPIN2591CG0010 and UNPIN1120CG0040 and UNPIN2893CG0010 and UNPIN2812CG0010 and UNPIN0460CG0010) or (UNPIN0006CG0600).
- citrate → acetate + oxaloacetate in the cytosol. Citrate oxaloacetate-lyase ((pro-3S)-CH2COO- -->acetate), encoded by UNPIN0524CG0170.
- 2 CoA + NADP+ ⇌ CoA-disulfide + NADPH + H+ in the cytosol. CoA:NAD+ oxidoreductase, encoded by UNPIN0250CG0120.
- a ribonucleoside 2',3'-cyclic phosphate + H2O → a ribonucleoside 3'-phosphate + H+ in the cytosol. 2',3'-cyclic-nucleotide 2'-phosphodiesterase, encoded by UNPIN0281CG0050.
- a ribonucleoside 3'-phosphate + H2O → a ribonucleoside + phosphate in the cytosol. 3'-nucleotidase, encoded by UNPIN0449CG0120.
- a D-threo-aldose + NAD+ ⇌ a (2S,3R)-aldono-1,5-lactone + NADH + H+ in the cytosol. (2S,3R)-aldose dehydrogenase, encoded by (UNPIN0079CG0110) or (UNPIN0079CG0090 and UNPIN0079CG0110) or (UNPIN0079CG0090).
- H2O + D-cysteine → hydrogen sulfide + ammonium + pyruvate in the cytosol. D-Cysteine sulfide-lyase (deaminating), encoded by (UNPIN0020CG0610 and UNPIN0020CG0600) or (UNPIN0020CG0610).
- (2E,4Z)-deca-2,4-dienoyl-CoA + NADPH + H+ → (2E)-dec-2-enoyl-CoA + NADP+ in the cytosol. 2,4-dienoyl-CoA reductase (NADPH), encoded by (UNPIN0496CG0080) or (UNPIN0053CG0370) or (UNPIN0001CG0840).
- D-serine → ammonium + pyruvate in the cytosol. D-serine ammonia-lyase, encoded by UNPIN2340CG0040 and UNPIN0854CG0060 and UNPIN0156CG0250.
- a polyphosphate + H2O ⇌ an oligophosphate in the cytosol. endopolyphosphatase, encoded by UNPIN0286CG0090.
- a 5-L-glutamyl-[peptide] + an amino acid → an α-(5-L-glutamyl)-amino acid + a peptide + 2 H+ in the cytosol. (5-L-glutamyl)-peptide:amino-acid 5-glutamyltransferase, encoded by UNPIN2223CG0020 and UNPIN1009CG0040.
- α-D-glucose 6-phosphate ⇌ β-D-glucose 6-phosphate in the cytosol. alpha-D-Glucose 6-phosphate ketol-isomerase, encoded by (UNPIN0013CG0740) or (UNPIN0042CG0070) or (UNPIN0009CG0140).
- β-D-glucose 6-phosphate → 1D-myo-inositol 3-monophosphate in the cytosol. 1D-myo-inositol-3-phosphate lyase (isomerizing), encoded by (UNPIN0144CG0080 and UNPIN0144CG0070) or (UNPIN0144CG0070) or (UNPIN0144CG0080).
- a β-D-glucosyl-N-acylsphingosine + H2O → a sphingosine ceramide + D-glucopyranose in the cytosol. D-Glucosyl-N-acylsphingosine glucohydrolase, encoded by UNPIN0001CG0810.
- maltopentaose + D-glucopyranose ⇌ maltotetraose + maltose in the cytosol. Amylomaltase (maltotetraose), encoded by (UNPIN0524CG0080) or (UNPIN0524CG0080 and UNPIN0524CG0070) or (UNPIN0524CG0070).
- maltohexaose + D-glucopyranose ⇌ maltopentaose + maltose in the cytosol. Amylomaltase (maltopentaose), encoded by (UNPIN0524CG0080 and UNPIN0524CG0070) or (UNPIN0524CG0080) or (UNPIN0524CG0070).
- maltopentaose + H2O → maltotetraose + D-glucopyranose in the cytosol. alpha-1,4-glucosidase, encoded by (UNPIN0485CG0020 and UNPIN2151CG0010) or (UNPIN0319CG0050).
- a sphingosine ceramide + dioxygen + 2 a ferrocytochrome b5 + 2 H+ → a (4E,8E)-sphinga-4,8-dienine ceramide + 2 a ferricytochrome b5 + 2 H2O in the cytosol. RXN-16374, encoded by (UNPIN0364CG0070) or (UNPIN0246CG0120).
- NADH + 2 a ferricytochrome b5 → 2 a ferrocytochrome b5 + NAD+ + H+ in the cytosol. NADH 5alpha-reductase, encoded by (UNPIN0022CG0080) or (UNPIN2284CG0010 and UNPIN0522CG0030) or (UNPIN1179CG0030 and UNPIN1685CG0030) or (UNPIN0021CG0250 and UNPIN0021CG0240) or (UNPIN0037CG0230) or (UNPIN0528CG0020) or (UNPIN0038CG0480) or (UNPIN0037CG0220 and UNPIN0037CG0230) or (UNPIN0021CG0240) or (UNPIN0021CG0250).
- an acyl-CoA + 2 a ferrocytochrome b5 + dioxygen + 2 H+ → an (11Z)-enoyl-CoA + 2 a ferricytochrome b5 + 2 H2O in the cytosol. Cro-PG, encoded by (UNPIN1055CG0050) or (UNPIN1179CG0030 and UNPIN1685CG0030) or (UNPIN0166CG0070).
- a Δ7-sterol + dioxygen + 2 a ferrocytochrome b5 + 2 H+ ⇌ a Δ5,7-sterol + 2 H2O + 2 a ferricytochrome b5 in the cytosol. RXN-16378, encoded by (UNPIN0284CG0130) or (UNPIN0088CG0370).
- 4,4-dimethyl-5α-cholest-7-en-3β-ol + 3 dioxygen + 6 a ferrocytochrome b5 + 5 H+ → 3β-hydroxy-4β-methyl-5α-cholest-7-ene-4α-carboxylate + 6 a ferricytochrome b5 + 4 H2O in the cytosol. C-4 methylsterol oxidase, encoded by UNPIN0018CG0440 and UNPIN0655CG0130.
- palmitoyl-CoA + dioxygen + 2 a ferrocytochrome b5 + 2 H+ → sapienoyl-CoA + 2 H2O + 2 a ferricytochrome b5 in the cytosol. RXN-16065, encoded by UNPIN0166CG0070.
- a [glycerolipid]-adrenate + dioxygen + 2 a ferrocytochrome b5 + 2 H+ → a [glycerolipid]-(4Z,7Z,10Z,13Z,16Z)-docosapentaenoate + 2 a ferricytochrome b5 + 2 H2O in the cytosol. RXN-16111, encoded by (UNPIN1055CG0050) or (UNPIN0166CG0070).
- a phytoceramide + dioxygen + 2 a ferrocytochrome b5 + 2 H+ → an (8Z)-4-hydroxy-sphing-8-enine-ceramide + 2 a ferricytochrome b5 + 2 H2O in the cytosol. RXN-16375, encoded by UNPIN0364CG0070.
- glycerol 1-phosphate + H2O → glycerol + phosphate in the cytosol. alpha-glycerol phosphatase, encoded by UNPIN1158CG0010.
- XMP + ammonia + ATP → GMP + AMP + diphosphate + H+ in the cytosol. Xanthosine-5'-phosphate:ammonia ligase (AMP-forming), encoded by (UNPIN1092CG0010 and UNPIN3440CG0010 and UNPIN0445CG0010 and UNPIN3410CG0010 and UNPIN0333CG0120 and UNPIN1939CG0010) or (UNPIN3440CG0010 and UNPIN1939CG0010).
- GDP + H2O → H+ + GMP + phosphate in the cytosol. guanosine-diphosphatase, encoded by (UNPIN0559CG0040) or (UNPIN0655CG0040).
- GTP → cyclic-GMP + diphosphate in the cytosol. GTP pyrophosphate-lyase (cyclizing), encoded by predicted_S_latissima_F_contig598_13747_1_vs_LG17.
- cyclic-GMP + H2O → H+ + GMP in the cytosol. Guanosine 3',5'-cyclic phosphate 5'-nucleotidohydrolase, encoded by (UNPIN0275CG0030) or (UNPIN0169CG0090) or (UNPIN0119CG0040) or (UNPIN0003CG0980).
- a D-hexose + ATP → D-hexose 6-phosphate + ADP + H+ in the cytosol. hexokinase, encoded by (UNPIN0018CG0360) or (UNPIN0078CG0310) or (UNPIN0070CG0340) or (UNPIN0235CG0180) or (UNPIN0005CG0720).
- S-adenosyl-L-methionine + L-homocysteine → H+ + L-methionine + S-adenosyl-L-homocysteine in the cytosol. S-Adenosyl-L-methionine:L-homocysteine S-methyltransferase, encoded by (UNPIN0119CG0050) or (UNPIN0088CG0460 and UNPIN0088CG0450) or (UNPIN1267CG0010 and UNPIN0962CG0030) or (UNPIN0088CG0450) or (UNPIN0088CG0460) or (UNPIN1078CG0030).
- L-homoserine → 2-oxobutanoate + ammonium in the cytosol. cystathionine gamma-lyase, encoded by (UNPIN0068CG0130) or (UNPIN1796CG0010 and UNPIN0139CG0090) or (UNPIN0253CG0040) or (UNPIN0008CG0340).
- 5-hydroxy-L-lysine + GTP ⇌ H+ + (5R)-5-phosphooxy-L-lysine + GDP in the cytosol. GTP:5-hydroxy-L-lysine O-phosphotransferase, encoded by UNPIN1945CG0010.
- 3-methylbutanoyl-CoA + an [apo BCAA dehydrogenase E2 protein] N6-dihydrolipoyl-L-lysine ⇌ a [apo BCAA dehydrogenase E2 protein] N6-S-[3-methylbutanoyl]dihydrolipoyl-L-lysine + CoA in the cytosol. dihydrolipoyllysine-residue (3-methylbutanoyl)transferase, encoded by UNPIN0030CG0130.
- a kanamycin + ATP → a kanamycin 3'-phosphate + ADP + H+ in the cytosol. ATP:kanamycin 3'-O-phosphotransferase, encoded by (UNPIN1945CG0010) or (UNPIN0098CG0190).
- 3'-phosphoadenylyl-sulfate + a keratan → adenosine 3',5'-bisphosphate + a keratan sulfate + H+ in the cytosol. 3'-phosphoadenylyl keratan sulfotransferase, encoded by (UNPIN0486CG0020 and UNPIN0174CG0010 and UNPIN0174CG0020 and UNPIN0005CG0590) or (UNPIN0983CG0050 and UNPIN1091CG0040) or (UNPIN0174CG0020 and UNPIN1091CG0040 and UNPIN0005CG0590 and UNPIN0174CG0010 and UNPIN0486CG0020 and UNPIN0983CG0050) or (UNPIN0159CG0070).
- L-iditol + NAD+ ⇌ keto-L-sorbose + NADH + H+ in the cytosol. L-iditol:NAD+ 2-oxidoreductase, encoded by (UNPIN0018CG0160) or (UNPIN1989CG0020 and UNPIN2901CG0010 and UNPIN0018CG0160).
- keto-L-sorbose ⇌ L-sorbopyranose in the cytosol. RXN-14811, no gene assigned.
- a 2-lysophosphatidylcholine + H2O → a carboxylate + sn-glycero-3-phosphocholine + H+ in the cytosol. 2-lysophosphatidylcholine acylhydrolase, encoded by (UNPIN0384CG0150) or (UNPIN0167CG0260) or (UNPIN0450CG0040).
- GDP + α-D-mannose 1-phosphate + H+ → phosphate + GDP-α-D-mannose in the cytosol. mannose-1-phosphate guanylyltransferase (GDP), encoded by UNPIN0080CG0190.
- GDP-α-D-mannose + Man9GlcNAc2-[protein] (isomer 9A1,2,3,4B1,3) → a [protein]-L-asparagine-[(mannosyl)10(N-acetylglucosaminyl)2] (isomer 8A1,2,3,4B1,2,4) + GDP + H+ in the cytosol. alpha-1,6-mannosyltransferase, encoded by (UNPIN3739CG0010 and UNPIN1067CG0020) or (UNPIN2428CG0020 and UNPIN0525CG0110) or (UNPIN0525CG0100 and UNPIN2428CG0030) or (UNPIN0092CG0220) or (UNPIN2428CG0020 and UNPIN0525CG0110 and UNPIN0525CG0100 and UNPIN2428CG0030).
- (2S)-2-methylbutanoyl-CoA + an [apo BCAA dehydrogenase E2 protein] N6-dihydrolipoyl-L-lysine ⇌ an [apo BCAA dehydrogenase E2 protein] N6-S-[2-methylbutanoyl]dihydrolipoyl-L-lysine + CoA in the cytosol. dihydrolipoyllysine-residue (2-methylbutanoyl)transferase, encoded by UNPIN0030CG0130.
- (3S)-3-methyl-2-oxopentanoate + a [BCAA dehydrogenase E2 protein] N6-lipoyl-L-lysine + H+ ⇌ an [apo BCAA dehydrogenase E2 protein] N6-S-[2-methylbutanoyl]dihydrolipoyl-L-lysine + CO2 in the cytosol. 3-methyl-2-oxobutanoate dehydrogenase [(S)-2-methylbutanoyl-transferring), encoded by (UNPIN0859CG0040) or (UNPIN0030CG0120) or (UNPIN0016CG0320) or (UNPIN0112CG0060).
- an N10-formyltetrahydrofolate + an L-methionyl-[initiator tRNAMet] → a tetrahydrofolate + an N-formyl-L-methionyl-[initiator tRNAmet] + H+ in the cytosol. 10-formyltetrahydrofolate:L-methionyl-tRNA N-formyltransferase, encoded by UNPIN0801CG0050.
- (S)-methylmalonyl-CoA + H+ → CO2 + propanoyl-CoA in the cytosol. (S)-2-Methyl-3-oxopropanoyl-CoA carboxy-lyase, encoded by UNPIN0373CG0020.
- propanoyl-CoA + L-carnitine → O-propanoyl-L-carnitine + CoA in the cytosol. RXN-18367, encoded by (UNPIN1376CG0020 and UNPIN0393CG0130) or (UNPIN0162CG0050).
- UDP-α-D-galactose + N-Acetyl-D-glucosamine → β-D-galactosyl-(1→4)-N-acetyl-D-glucosamine + UDP + H+ in the cytosol. Gal-T, encoded by UNPIN0417CG0020 and UNPIN0269CG0140.
- an N-acyl-D-mannosamine + ATP ⇌ an N-acyl-α-D-mannosamine 6-phosphate + ADP + H+ in the cytosol. ATP:N-acetylmannosamine 6-phosphotransferase, encoded by predicted_S_latissima_F_contig2_5917_1_vs_LG24.
- an oxidized hemoprotein + NADPH + H+ → a reduced hemoprotein + NADP+ in the cytosol. CPR, encoded by (UNPIN3714CG0020 and UNPIN0444CG0110) or (UNPIN3475CG0010) or (UNPIN0021CG0250 and UNPIN0021CG0240) or (UNPIN0538CG0050) or (UNPIN1179CG0030 and UNPIN1685CG0030) or (UNPIN0094CG0120) or (UNPIN0094CG0190) or (UNPIN0094CG0180 and UNPIN0094CG0100) or (UNPIN0094CG0140) or (UNPIN3714CG0010) or (UNPIN3714CG0020 and UNPIN0444CG0110 and UNPIN3714CG0010) or (UNPIN0021CG0240) or (UNPIN0021CG0250) or (UNPIN0001CG0320) or (UNPIN0889CG0020 and UNPIN0889CG0010) or (UNPIN0094CG0190 and UNPIN0094CG0110 and UNPIN0094CG0120 and UNPIN0094CG0140 and UNPIN0094CG0100 and UNPIN0094CG0180) or (UNPIN0094CG0180 and UNPIN0094CG0100 and UNPIN0094CG0190) or (UNPIN0061CG0300) or (UNPIN0094CG0190 and UNPIN0094CG0110 and UNPIN0094CG0140 and UNPIN0094CG0100 and UNPIN0094CG0180).